Organism: Camellia sinensis var. sinensis. Proteins placed by automatic annotation (unreviewed entries).

Member: glutamate synthase (NADH) (EC 1.4.1.14). Genes: TEA_023897 (A0A4S4DFQ4), TEA_003532 (A0A4S4DW20)
  2 L-glutamate + NAD(+) = L-glutamine + 2-oxoglutarate + NADH + H(+) [RHEA:13753]
Other members. Genes: TEA_004414 (A0A4S4DIC5)

Pathway: nitrogen metabolism (energy metabolism) in Camellia sinensis var. sinensis.
